Organism: Sus scrofa

Ligands in cell-cell communication lists:
CXCL16 (C-X-C motif chemokine 16): listed by ConnectomeDB2025; inferred from the human pair; PMID 11017100, 11290797, 14625285, 15128749

Receptor: CXCR6